Organism: Candida albicans WO-1. Proteins placed by automatic annotation (unreviewed entries).

Sub-pathway: myo-inositol from D-glucose 6-phosphate
Step 1 of 2: inositol-3-phosphate synthase (EC 5.5.1.4). Genes: CAWG_02271 (C4YN31)
  D-glucose 6-phosphate = 1D-myo-inositol 3-phosphate [RHEA:10716]

Pathway: myo-inositol biosynthesis (polyol metabolism) in Candida albicans WO-1.
